Ptk7
Organism: Rattus norvegicus (translated from human by orthology)
Identifier: A0A8I6ALM9

Regulation collected from pathway and interaction resources:
A0A0G2JZE6 activates Ptk7 [SIGNOR; PMID 21350015]
Mmp14 (Matrix metalloproteinase-14) inhibits Ptk7 [SPIKE; PMID 20837484]
Postn acts on Ptk7 [connectomeDB2020; PMID 30348980]
Src (Proto-oncogene tyrosine-protein kinase Src) activates Ptk7 [SIGNOR; PMID 24703874]
Wnt5a acts on Ptk7 [CellTalkDB; PMID 26499793]
A0A0G2JSI8 regulates transcription of Ptk7 [HTRIdb; PMID 20610535]
Binding partners, no direction known: Dvl1 [SPIKE; PMID 15229603, 19004858, 21132015]